5-phospho-alpha-D-ribose 1-diphosphate biosynthesis in Elstera cyanobacteriorum

Class: Metabolic intermediate biosynthesis. Proteins placed by automatic annotation (unreviewed entries).

Sub-pathway: 5-phospho-alpha-D-ribose 1-diphosphate from D-ribose 5-phosphate (route I)
Step 1 of 1: ribose-phosphate diphosphokinase (EC 2.7.6.1). Genes: prs (CHR90_17945, A0A255XKE9)
  D-ribose 5-phosphate + ATP = 5-phospho-alpha-D-ribose 1-diphosphate + AMP + H(+) [RHEA:15609]

Not placed at a step:
Member: phosphopentomutase (EC 5.4.2.7). Genes: deoB (CHR90_18720, A0A255XJ51)
  2-deoxy-alpha-D-ribose 1-phosphate = 2-deoxy-D-ribose 5-phosphate [RHEA:27658]
  alpha-D-ribose 1-phosphate = D-ribose 5-phosphate [RHEA:18793]
